PpGpp biosynthesis in Pontimonas salivibrio

Class: Purine metabolism. Proteins placed by automatic annotation (unreviewed entries).

Sub-pathway: ppGpp from GTP
Step 1 of 2: GTP diphosphokinase (EC 2.7.6.5). Genes: C3B54_111120 (A0A2L2BQZ4)
  GTP + ATP = guanosine 3'-diphosphate 5'-triphosphate + AMP [RHEA:22088]
